Organism: Nocardioides albertanoniae. Proteins placed by automatic annotation (unreviewed entries).

Sub-pathway: carbamoyl phosphate from L-arginine
Step 1 of 2: arginine deiminase (EC 3.5.3.6). Genes: arcA (FB381_0032, A0A543A0U4)
  L-arginine + H2O = L-citrulline + NH4(+) [RHEA:19597]

Pathway: L-arginine degradation via ADI pathway (amino-acid degradation) in Nocardioides albertanoniae.
